Betaine biosynthesis via choline pathway in Sinorhizobium alkalisoli

Class: Amine and polyamine biosynthesis. Proteins placed by automatic annotation (unreviewed entries).

Sub-pathway: betaine from betaine aldehyde
Step 1 of 1: betaine-aldehyde dehydrogenase (EC 1.2.1.8). Genes: betB (A8M32_21515, A0A1E3V5Y7)
  betaine aldehyde + NAD(+) + H2O = glycine betaine + NADH + 2 H(+) [RHEA:15305]
Step 1 of 1: betaine-aldehyde dehydrogenase (EC 1.2.1.8); choline dehydrogenase (EC 1.1.99.1). Genes: betA (A8M32_21510, A0A1E3V5Y6)
  betaine aldehyde + NAD(+) + H2O = glycine betaine + NADH + 2 H(+) [RHEA:15305]
  choline + A = betaine aldehyde + AH2 [RHEA:17433]

Not placed at a step:
Other members. Genes: betI (A8M32_21520, A0A1E3V6F4)
